Glycerophospholipid metabolism in Paeniclostridium sordellii SSCC37615 (part 2 of 2)
Subsystem of AGORA2 Paeniclostridium sordellii SSCC37615, a genome-scale metabolic model of Paeniclostridium sordellii SSCC37615, version 2.01. It holds 148 reactions and 19 genes.
Reactions are grouped by the subsystem they have in other AGORA2 strains.

reaction | equation | compartment | EC | gene rule | PMID
PSSAAI17: anteisoheptadecanoyl-CDPdiacylglycerol-serine O-phosphatidyltransferase | CDP-1,2-dianteisoheptadecanoylglycerol (14-methyl-hexadecanoyl, anteiso-C17) + L-serine -> CMP + proton + Phosphatidylserine (14-methyl-hexadecanoyl, anteiso-C17) | cytoplasm | 2.7.8.8 | - | -
PSDAI17: anteisoheptadecanoyl-phosphatidylserine decarboxylase | proton + Phosphatidylserine (14-methyl-hexadecanoyl, anteiso-C17) -> Carbon dioxide + Phosphatidylethanolamine (14-methyl-hexadecanoyl, anteiso-C17) | cytoplasm | 4.1.1.65 | - | -
G3PATI14: isotetradecanoyl-glycerol-3-phosphate O-acyltransferase | Glycerol 3-phosphate + proton + fa1coa,Iso-C14:0 CoA Isotetradecanoyl-CoA -> 1-isotetradecanoyl-sn-glycerol 3-phosphate (12-methyl-tridecanoyl, iso-C14) + Coenzyme A | cytoplasm | 2.3.1.15 | Paeniclostridium_sordellii_SSCC37615__.RAST.CDS.2533 and Paeniclostridium_sordellii_SSCC37615__.RAST.CDS.2480 | -
ACOAAGPATI14: isotetradecanoyl-1-acylglycerol-3-phosphate O-acyltransferase | 1-isotetradecanoyl-sn-glycerol 3-phosphate (12-methyl-tridecanoyl, iso-C14) + fa1coa,Iso-C14:0 CoA Isotetradecanoyl-CoA -> Coenzyme A + proton + 1,2-diisotetradecanoyl-sn-glycerol 3-phosphate (12-methyl-tridecanoyl, iso-C14) | cytoplasm | 2.3.1.51 | Paeniclostridium_sordellii_SSCC37615__.RAST.CDS.1350 or Paeniclostridium_sordellii_SSCC37615__.RAST.CDS.1385 | -
DASYNI14: isotetradecanoyl-phosphatidate cytidylyltransferase | CTP + proton + 1,2-diisotetradecanoyl-sn-glycerol 3-phosphate (12-methyl-tridecanoyl, iso-C14) -> CDP-1,2-diisotetradecanoylglycerol (12-methyl-tridecanoyl, iso-C14) + Diphosphate | cytoplasm | 2.7.7.41 | Paeniclostridium_sordellii_SSCC37615__.RAST.CDS.2152 | -
PGSAI14: isotetradecanoyl-CDPdiacylglycerolsn-glycerol-3-phosphate 3-phosphatidyltransferase | CDP-1,2-diisotetradecanoylglycerol (12-methyl-tridecanoyl, iso-C14) + Glycerol 3-phosphate -> CMP + proton + Phosphatidylglycerophosphate (12-methyltridecanoyl, iso-C14) | cytoplasm | 2.7.8.5 | Paeniclostridium_sordellii_SSCC37615__.RAST.CDS.385 or Paeniclostridium_sordellii_SSCC37615__.RAST.CDS.2165 | -
G3PATI15: isopentadecanoyl-glycerol-3-phosphate O-acyltransferase | Glycerol 3-phosphate + proton + fa3coa,Iso-C15:0 CoA Isopentadecanoyl-CoA -> 1-isopentadecanoyl-sn-glycerol 3-phosphate (13-methyl-tetradecanoyl, iso-C15) + Coenzyme A | cytoplasm | 2.3.1.15 | Paeniclostridium_sordellii_SSCC37615__.RAST.CDS.2480 and Paeniclostridium_sordellii_SSCC37615__.RAST.CDS.2533 | -
ACOAAGPATI15: isopentadecanoyl-1-acylglycerol-3-phosphate O-acyltransferase | 1-isopentadecanoyl-sn-glycerol 3-phosphate (13-methyl-tetradecanoyl, iso-C15) + fa3coa,Iso-C15:0 CoA Isopentadecanoyl-CoA -> Coenzyme A + proton + 1,2-diisopentadecanoyl-sn-glycerol 3-phosphate (13-methyl-tetradecanoyl, iso-C15) | cytoplasm | 2.3.1.51 | Paeniclostridium_sordellii_SSCC37615__.RAST.CDS.1350 or Paeniclostridium_sordellii_SSCC37615__.RAST.CDS.1385 | -
DASYNI15: isopentadecanoyl-phosphatidate cytidylyltransferase | CTP + proton + 1,2-diisopentadecanoyl-sn-glycerol 3-phosphate (13-methyl-tetradecanoyl, iso-C15) -> CDP-1,2-diisopentadecanoylglycerol (13-methyl-tetradecanoyl, iso-C15) + Diphosphate | cytoplasm | 2.7.7.41 | Paeniclostridium_sordellii_SSCC37615__.RAST.CDS.2152 | -
PGSAI15: isopentadecanoyl-CDPdiacylglycerolsn-glycerol-3-phosphate 3-phosphatidyltransferase | CDP-1,2-diisopentadecanoylglycerol (13-methyl-tetradecanoyl, iso-C15) + Glycerol 3-phosphate -> CMP + proton + Phosphatidylglycerophosphate (13-methyltetradecanoyl, iso-C15) | cytoplasm | 2.7.8.5 | Paeniclostridium_sordellii_SSCC37615__.RAST.CDS.385 or Paeniclostridium_sordellii_SSCC37615__.RAST.CDS.2165 | -
G3PATI16: isohexadecanoyl-glycerol-3-phosphate O-acyltransferase | Glycerol 3-phosphate + proton + fa6coa,Iso-C16:0 CoA Isohexadecanoyl-CoA -> 1-isohexadecanoyl-sn-glycerol 3-phosphate (14-methyl-pentadecanoyl, iso-C16) + Coenzyme A | cytoplasm | 2.3.1.15 | Paeniclostridium_sordellii_SSCC37615__.RAST.CDS.2533 and Paeniclostridium_sordellii_SSCC37615__.RAST.CDS.2480 | -
ACOAAGPATI16: isohexadecanoyl-1-acylglycerol-3-phosphate O-acyltransferase | 1-isohexadecanoyl-sn-glycerol 3-phosphate (14-methyl-pentadecanoyl, iso-C16) + fa6coa,Iso-C16:0 CoA Isohexadecanoyl-CoA -> Coenzyme A + proton + 1,2-diisohexadecanoyl-sn-glycerol 3-phosphate (14-methyl-pentadecanoyl, iso-C16) | cytoplasm | 2.3.1.51 | Paeniclostridium_sordellii_SSCC37615__.RAST.CDS.1350 or Paeniclostridium_sordellii_SSCC37615__.RAST.CDS.1385 | -
DASYNI16: isohexadecanoyl-phosphatidate cytidylyltransferase | CTP + proton + 1,2-diisohexadecanoyl-sn-glycerol 3-phosphate (14-methyl-pentadecanoyl, iso-C16) -> CDP-1,2-diisohexadecanoylglycerol (14-methyl-pentadecanoyl, iso-C16) + Diphosphate | cytoplasm | 2.7.7.41 | Paeniclostridium_sordellii_SSCC37615__.RAST.CDS.2152 | -
PGSAI16: isohexadecanoyl-CDPdiacylglycerolsn-glycerol-3-phosphate 3-phosphatidyltransferase | CDP-1,2-diisohexadecanoylglycerol (14-methyl-pentadecanoyl, iso-C16) + Glycerol 3-phosphate -> CMP + proton + Phosphatidylglycerophosphate (14-methylpentadecanoyl, iso-C16) | cytoplasm | 2.7.8.5 | Paeniclostridium_sordellii_SSCC37615__.RAST.CDS.385 or Paeniclostridium_sordellii_SSCC37615__.RAST.CDS.2165 | -
G3PATI17: isoheptadecanoyl-glycerol-3-phosphate O-acyltransferase | Glycerol 3-phosphate + fa11coa, Iso-C17:0 CoA Isoheptadecanoyl-CoA -> 1-isoheptadecanoyl-sn-glycerol 3-phosphate (15-methyl-hexadecanoyl, iso-C17) + Coenzyme A | cytoplasm | 2.3.1.15 | Paeniclostridium_sordellii_SSCC37615__.RAST.CDS.2480 and Paeniclostridium_sordellii_SSCC37615__.RAST.CDS.2533 | -
ACOAAGPATI17: isoheptadecanoyl-1-acylglycerol-3-phosphate O-acyltransferase | 1-isoheptadecanoyl-sn-glycerol 3-phosphate (15-methyl-hexadecanoyl, iso-C17) + fa11coa, Iso-C17:0 CoA Isoheptadecanoyl-CoA -> Coenzyme A + 1,2-diisoheptadecanoyl-sn-glycerol 3-phosphate (15-methyl-hexadecanoyl, iso-C17) | cytoplasm | 2.3.1.51 | Paeniclostridium_sordellii_SSCC37615__.RAST.CDS.1385 or Paeniclostridium_sordellii_SSCC37615__.RAST.CDS.1350 | -
DASYNI17: isoheptadecanoyl-phosphatidate cytidylyltransferase | CTP + proton + 1,2-diisoheptadecanoyl-sn-glycerol 3-phosphate (15-methyl-hexadecanoyl, iso-C17) -> CDP-1,2-diisoheptadecanoylglycerol (15-methyl-hexadecanoyl, iso-C17) + Diphosphate | cytoplasm | 2.7.7.41 | Paeniclostridium_sordellii_SSCC37615__.RAST.CDS.2152 | -
PGSAI17: isoheptadecanoyl-CDPdiacylglycerolsn-glycerol-3-phosphate 3-phosphatidyltransferase | CDP-1,2-diisoheptadecanoylglycerol (15-methyl-hexadecanoyl, iso-C17) + Glycerol 3-phosphate -> CMP + proton + Phosphatidylglycerophosphate (15-methyl-hexadecanoyl, iso-C17) | cytoplasm | 2.7.8.5 | Paeniclostridium_sordellii_SSCC37615__.RAST.CDS.2165 or Paeniclostridium_sordellii_SSCC37615__.RAST.CDS.385 | -
PGPPI17: isoheptadecanoyl-Phosphatidylglycerophosphate phosphohydrolase | Water + Phosphatidylglycerophosphate (15-methyl-hexadecanoyl, iso-C17) -> Phosphatidylglycerol (15-methyl-hexadecanoyl, iso-C17) + hydrogenphosphate | cytoplasm | 3.1.3.27 | - | -
PSSAI17: isoheptadecanoyl-CDPdiacylglycerol-serine O-phosphatidyltransferase | CDP-1,2-diisoheptadecanoylglycerol (15-methyl-hexadecanoyl, iso-C17) + L-serine -> CMP + proton + Phosphatidylserine (15-methyl-hexadecanoyl, iso-C17) | cytoplasm | 2.7.8.8 | - | -
PSDI17: isoheptadecanoyl-phosphatidylserine decarboxylase | proton + Phosphatidylserine (15-methyl-hexadecanoyl, iso-C17) -> Carbon dioxide + Phosphatidylethanolamine (15-methyl-hexadecanoyl, iso-C17) | cytoplasm | 4.1.1.65 | - | -
G3PCT: glycerol-3-phosphate cytidylyltransferase | CTP + Glycerol 3-phosphate + proton -> CDPglycerol + Diphosphate | cytoplasm | 2.7.7.39 | - | -
G3PD2: glycerol-3-phosphate dehydrogenase (NADP) | Glycerol 3-phosphate + Nicotinamide adenine dinucleotide phosphate -> Dihydroxyacetone phosphate + proton + Nicotinamide adenine dinucleotide phosphate - reduced | cytoplasm | 1.1.1.94 | Paeniclostridium_sordellii_SSCC37615__.RAST.CDS.2532 | -
PSSA180: Phosphatidylserine syntase (n-C18:0) | CDP-1,2-dioctadecanoylglycerol + L-serine -> CMP + proton + phosphatidylserine (dioctadecanoyl, n-C18:0) | cytoplasm | 2.7.8.8 | - | -
PSD180: Phosphatidylserine decarboxylase (n-C18:0) | proton + phosphatidylserine (dioctadecanoyl, n-C18:0) -> Carbon dioxide + phosphatidylethanolamine (dioctadecanoyl, n-C18:0) | cytoplasm | 4.1.1.65 | - | -
APAT: apolipoprotein N acyl transferase | Acetyl-CoA + Water + 2,3,4,5-Tetrahydrodipicolinate <-> N Acetyl L 2 amino 6 oxopimelate + Coenzyme A | cytoplasm | 2.3.1.- | Paeniclostridium_sordellii_SSCC37615__.RAST.CDS.516 | -
CHCOAL: 6-carboxyhexanoate-CoA ligase | ATP + Coenzyme A + Pimelate -> AMP + Pimeloyl-CoA + Diphosphate | cytoplasm | 6.2.1.14 | Paeniclostridium_sordellii_SSCC37615__.RAST.CDS.2016 | -
DAGK120: diacylglycerol kinase (n-C12:0) | 1,2-Diacyl-sn-glycerol (didodecanoyl, n-C12:0) + ATP -> ADP + proton + 1,2-didodecanoyl-sn-glycerol 3-phosphate | cytoplasm | 2.7.1.107 | Paeniclostridium_sordellii_SSCC37615__.RAST.CDS.237 | -
DAGK140: diacylglycerol kinase (n-C14:0) | 1,2-Diacyl-sn-glycerol (ditetradecanoyl, n-C14:0) + ATP -> ADP + proton + 1,2-ditetradecanoyl-sn-glycerol 3-phosphate | cytoplasm | 2.7.1.107 | Paeniclostridium_sordellii_SSCC37615__.RAST.CDS.237 | -
DAGK141: diacylglycerol kinase (n-C14:1) | 1,2-Diacyl-sn-glycerol (ditetradec-7-enoyl, n-C14:1) + ATP -> ADP + proton + 1,2-ditetradec-7-enoyl-sn-glycerol 3-phosphate | cytoplasm | 2.7.1.107 | Paeniclostridium_sordellii_SSCC37615__.RAST.CDS.237 | -
DAGK160: diacylglycerol kinase (n-C16:0) | 1,2-Diacyl-sn-glycerol (dihexadecanoyl, n-C16:0) + ATP -> ADP + proton + 1,2-dihexadecanoyl-sn-glycerol 3-phosphate | cytoplasm | 2.7.1.107 | Paeniclostridium_sordellii_SSCC37615__.RAST.CDS.237 | -
DAGK161: diacylglycerol kinase (n-C16:1) | 1,2-Diacyl-sn-glycerol (dihexadec-9-enoyl, n-C16:1) + ATP -> ADP + proton + 1,2-dihexadec-9-enoyl-sn-glycerol 3-phosphate | cytoplasm | 2.7.1.107 | Paeniclostridium_sordellii_SSCC37615__.RAST.CDS.237 | -
DAGK180: diacylglycerol kinase (n-C18:0) | 1,2-Diacyl-sn-glycerol (dioctadecanoyl, n-C18:0) + ATP -> ADP + proton + 1,2-dioctadecanoyl-sn-glycerol 3-phosphate | cytoplasm | 2.7.1.107 | Paeniclostridium_sordellii_SSCC37615__.RAST.CDS.237 | -
DAGK181: diacylglycerol kinase (n-C18:1) | 1,2-Diacyl-sn-glycerol (dioctadec-11-enoyl, n-C18:1) + ATP -> ADP + proton + 1,2-dioctadec-11-enoyl-sn-glycerol 3-phosphate | cytoplasm | 2.7.1.107 | Paeniclostridium_sordellii_SSCC37615__.RAST.CDS.237 | -
IAHDGK: anteisoheptadecanoyl-Diacylglycerol kinase | 1,2-Dianteisoheptadecanoyl-sn-glycerol + ATP -> ADP + proton + 1,2-dianteisoheptadecanoyl-sn-glycerol 3-phosphate (14-methyl-hexadecanoyl, anteiso-C17) | cytoplasm | 2.7.1.107 | Paeniclostridium_sordellii_SSCC37615__.RAST.CDS.237 | -
IAPDGK: anteisopentadecanoyl-Diacylglycerol kinase | 1,2-Dianteisopentadecanoyl-sn-glycerol + ATP -> ADP + proton + 1,2-dianteisopentadecanoyl-sn-glycerol 3-phosphate (12-methyl-tetradecanoyl, anteiso-C15) | cytoplasm | 2.7.1.107 | Paeniclostridium_sordellii_SSCC37615__.RAST.CDS.237 | -
IHDGK: isoheptadecanoyl-Diacylglycerol kinase | 1,2-Diisoheptadecanoyl-sn-glycerol + ATP -> ADP + proton + 1,2-diisoheptadecanoyl-sn-glycerol 3-phosphate (15-methyl-hexadecanoyl, iso-C17) | cytoplasm | 2.7.1.107 | Paeniclostridium_sordellii_SSCC37615__.RAST.CDS.237 | -
IHXDGK: isohexadecanoyl-Diacylglycerol kinase | 1,2-Diisohexadecanoyl-sn-glycerol + ATP -> ADP + proton + 1,2-diisohexadecanoyl-sn-glycerol 3-phosphate (14-methyl-pentadecanoyl, iso-C16) | cytoplasm | 2.7.1.107 | Paeniclostridium_sordellii_SSCC37615__.RAST.CDS.237 | -
IPDGK: isopentadecanoyl-Diacylglycerol kinase | 1,2-Diisopentadecanoyl-sn-glycerol + ATP -> ADP + proton + 1,2-diisopentadecanoyl-sn-glycerol 3-phosphate (13-methyl-tetradecanoyl, iso-C15) | cytoplasm | 2.7.1.107 | Paeniclostridium_sordellii_SSCC37615__.RAST.CDS.237 | -
ITDGK: isotetradecanoyl-Diacylglycerol kinase | 1,2-Diisotetradecanoyl-sn-glycerol + ATP -> ADP + proton + 1,2-diisotetradecanoyl-sn-glycerol 3-phosphate (12-methyl-tridecanoyl, iso-C14) | cytoplasm | 2.7.1.107 | Paeniclostridium_sordellii_SSCC37615__.RAST.CDS.237 | -
LPLIPAL1E120: Lysophospholipase L1 (2-acylglycerophosphoethanolamine, n-C12:0) | 1-Acyl-sn-glycero-3-phosphoethanolamine (n-C12:0) + Water -> laurate + sn-Glycero-3-phosphoethanolamine + proton | cytoplasm | 3.1.1.5 | Paeniclostridium_sordellii_SSCC37615__.RAST.CDS.1685 | -
LPLIPAL1E140: Lysophospholipase L1 (2-acylglycerophosphoethanolamine, n-C14:0) | 1-Acyl-sn-glycero-3-phosphoethanolamine (n-C14:0) + Water -> sn-Glycero-3-phosphoethanolamine + proton + tetradecanoate (n-C14:0) | cytoplasm | 3.1.1.5 | Paeniclostridium_sordellii_SSCC37615__.RAST.CDS.1685 | -
LPLIPAL1E141: Lysophospholipase L1 (2-acylglycerophosphoethanolamine, n-C14:1) | 1-Acyl-sn-glycero-3-phosphoethanolamine (n-C14:1) + Water -> sn-Glycero-3-phosphoethanolamine + proton + tetradecenoate (n-C14:1) | cytoplasm | 3.1.1.5 | Paeniclostridium_sordellii_SSCC37615__.RAST.CDS.1685 | -
LPLIPAL1E160: Lysophospholipase L1 (2-acylglycerophosphoethanolamine, n-C16:0) | 1-Acyl-sn-glycero-3-phosphoethanolamine (n-C16:0) + Water -> sn-Glycero-3-phosphoethanolamine + proton + Hexadecanoate (n-C16:0) | cytoplasm | 3.1.1.5 | Paeniclostridium_sordellii_SSCC37615__.RAST.CDS.1685 | -
LPLIPAL1E161: Lysophospholipase L1 (2-acylglycerophosphoethanolamine, n-C16:1) | 1-Acyl-sn-glycero-3-phosphoethanolamine (n-C16:1) + Water -> sn-Glycero-3-phosphoethanolamine + proton + Hexadecenoate (n-C16:1) | cytoplasm | 3.1.1.5 | Paeniclostridium_sordellii_SSCC37615__.RAST.CDS.1685 | -
LPLIPAL1E180: Lysophospholipase L1 (2-acylglycerophosphoethanolamine, n-C18:0) | 1-Acyl-sn-glycero-3-phosphoethanolamine (n-C18:0) + Water -> sn-Glycero-3-phosphoethanolamine + proton + octadecanoate (n-C18:0) | cytoplasm | 3.1.1.5 | Paeniclostridium_sordellii_SSCC37615__.RAST.CDS.1685 | -
LPLIPAL1E181: Lysophospholipase L1 (2-acylglycerophosphoethanolamine, n-C18:1) | 1-Acyl-sn-glycero-3-phosphoethanolamine (n-C18:1) + Water -> sn-Glycero-3-phosphoethanolamine + proton + octadecenoate (n-C18:1) | cytoplasm | 3.1.1.5 | Paeniclostridium_sordellii_SSCC37615__.RAST.CDS.1685 | -
LPLIPAL1G120: Lysophospholipase L1 (2-acylglycerophosphoglycerol, n-C12:0) | 1-Acyl-sn-glycero-3-phosphoglycerol (n-C12:0) + Water -> laurate + Glycerophosphoglycerol + proton | cytoplasm | 3.1.1.5 | Paeniclostridium_sordellii_SSCC37615__.RAST.CDS.1685 | -
LPLIPAL1G140: Lysophospholipase L1 (2-acylglycerophosphoglycerol, n-C14:0) | 1-Acyl-sn-glycero-3-phosphoglycerol (n-C14:0) + Water -> Glycerophosphoglycerol + proton + tetradecanoate (n-C14:0) | cytoplasm | 3.1.1.5 | Paeniclostridium_sordellii_SSCC37615__.RAST.CDS.1685 | -
LPLIPAL1G141: Lysophospholipase L1 (2-acylglycerophosphoglycerol, n-C14:1) | 1-Acyl-sn-glycero-3-phosphoglycerol (n-C14:1) + Water -> Glycerophosphoglycerol + proton + tetradecenoate (n-C14:1) | cytoplasm | 3.1.1.5 | Paeniclostridium_sordellii_SSCC37615__.RAST.CDS.1685 | -
LPLIPAL1G160: Lysophospholipase L1 (2-acylglycerophosphoglycerol, n-C16:0) | 1-Acyl-sn-glycero-3-phosphoglycerol (n-C16:0) + Water -> Glycerophosphoglycerol + proton + Hexadecanoate (n-C16:0) | cytoplasm | 3.1.1.5 | Paeniclostridium_sordellii_SSCC37615__.RAST.CDS.1685 | -
LPLIPAL1G161: Lysophospholipase L1 (2-acylglycerophosphoglycerol, n-C16:1) | 1-Acyl-sn-glycero-3-phosphoglycerol (n-C16:1) + Water -> Glycerophosphoglycerol + proton + Hexadecenoate (n-C16:1) | cytoplasm | 3.1.1.5 | Paeniclostridium_sordellii_SSCC37615__.RAST.CDS.1685 | -
LPLIPAL1G180: Lysophospholipase L1 (2-acylglycerophosphoglycerol, n-C18:0) | 1-Acyl-sn-glycero-3-phosphoglycerol (n-C18:0) + Water -> Glycerophosphoglycerol + proton + octadecanoate (n-C18:0) | cytoplasm | 3.1.1.5 | Paeniclostridium_sordellii_SSCC37615__.RAST.CDS.1685 | -
LPLIPAL1G181: Lysophospholipase L1 (2-acylglycerophosphoglycerol, n-C18:1) | 1-Acyl-sn-glycero-3-phosphoglycerol (n-C18:1) + Water -> Glycerophosphoglycerol + proton + octadecenoate (n-C18:1) | cytoplasm | 3.1.1.5 | Paeniclostridium_sordellii_SSCC37615__.RAST.CDS.1685 | -
LPLIPAL2A120: Lysophospholipase L2 (2-acylglycerophosphotidate, n-C12:0) | 2-dodecanoyl-sn-glycerol 3-phosphate + Water -> laurate + Glycerol 3-phosphate + 2 proton | cytoplasm | 3.1.1.5 | Paeniclostridium_sordellii_SSCC37615__.RAST.CDS.1685 | -
LPLIPAL2A140: Lysophospholipase L2 (2-acylglycerophosphotidate, n-C14:0) | 2-tetradecanoyl-sn-glycerol 3-phosphate + Water -> Glycerol 3-phosphate + 2 proton + tetradecanoate (n-C14:0) | cytoplasm | 3.1.1.5 | Paeniclostridium_sordellii_SSCC37615__.RAST.CDS.1685 | -
LPLIPAL2A141: Lysophospholipase L2 (2-acylglycerophosphotidate, n-C14:1) | 2-tetradec-7-enoyl-sn-glycerol 3-phosphate + Water -> Glycerol 3-phosphate + 2 proton + tetradecenoate (n-C14:1) | cytoplasm | 3.1.1.5 | Paeniclostridium_sordellii_SSCC37615__.RAST.CDS.1685 | -
LPLIPAL2A160: Lysophospholipase L2 (2-acylglycerophosphotidate, n-C16:0) | 2-hexadecanoyl-sn-glycerol 3-phosphate + Water -> Glycerol 3-phosphate + 2 proton + Hexadecanoate (n-C16:0) | cytoplasm | 3.1.1.5 | Paeniclostridium_sordellii_SSCC37615__.RAST.CDS.1685 | -
LPLIPAL2A161: Lysophospholipase L2 (2-acylglycerophosphotidate, n-C16:1) | 2-hexadec-9-enoyl-sn-glycerol 3-phosphate + Water -> Glycerol 3-phosphate + 2 proton + Hexadecenoate (n-C16:1) | cytoplasm | 3.1.1.5 | Paeniclostridium_sordellii_SSCC37615__.RAST.CDS.1685 | -
LPLIPAL2A180: Lysophospholipase L2 (2-acylglycerophosphotidate, n-C18:0) | 2-octadecanoyl-sn-glycerol 3-phosphate + Water -> Glycerol 3-phosphate + 2 proton + octadecanoate (n-C18:0) | cytoplasm | 3.1.1.5 | Paeniclostridium_sordellii_SSCC37615__.RAST.CDS.1685 | -
LPLIPAL2A181: Lysophospholipase L2 (2-acylglycerophosphotidate, n-C18:1) | 2-octadec-11-enoyl-sn-glycerol 3-phosphate + Water -> Glycerol 3-phosphate + 2 proton + octadecenoate (n-C18:1) | cytoplasm | 3.1.1.5 | Paeniclostridium_sordellii_SSCC37615__.RAST.CDS.1685 | -
LPLIPAL2E120: Lysophospholipase L2 (2-acylglycerophosphoethanolamine, n-C12:0) | 2-Acyl-sn-glycero-3-phosphoethanolamine (n-C12:0) + Water -> laurate + sn-Glycero-3-phosphoethanolamine + proton | cytoplasm | 3.1.1.5 | Paeniclostridium_sordellii_SSCC37615__.RAST.CDS.1685 | -
LPLIPAL2E140: Lysophospholipase L2 (2-acylglycerophosphoethanolamine, n-C14:0) | 2-Acyl-sn-glycero-3-phosphoethanolamine (n-C14:0) + Water -> sn-Glycero-3-phosphoethanolamine + proton + tetradecanoate (n-C14:0) | cytoplasm | 3.1.1.5 | Paeniclostridium_sordellii_SSCC37615__.RAST.CDS.1685 | -
LPLIPAL2E141: Lysophospholipase L2 (2-acylglycerophosphoethanolamine, n-C14:1) | 2-Acyl-sn-glycero-3-phosphoethanolamine (n-C14:1) + Water -> sn-Glycero-3-phosphoethanolamine + proton + tetradecenoate (n-C14:1) | cytoplasm | 3.1.1.5 | Paeniclostridium_sordellii_SSCC37615__.RAST.CDS.1685 | -
LPLIPAL2E160: Lysophospholipase L2 (2-acylglycerophosphoethanolamine, n-C16:0) | 2-Acyl-sn-glycero-3-phosphoethanolamine (n-C16:0) + Water -> sn-Glycero-3-phosphoethanolamine + proton + Hexadecanoate (n-C16:0) | cytoplasm | 3.1.1.5 | Paeniclostridium_sordellii_SSCC37615__.RAST.CDS.1685 | -
LPLIPAL2E161: Lysophospholipase L2 (2-acylglycerophosphoethanolamine, n-C16:1) | 2-Acyl-sn-glycero-3-phosphoethanolamine (n-C16:1) + Water -> sn-Glycero-3-phosphoethanolamine + proton + Hexadecenoate (n-C16:1) | cytoplasm | 3.1.1.5 | Paeniclostridium_sordellii_SSCC37615__.RAST.CDS.1685 | -
LPLIPAL2E180: Lysophospholipase L2 (2-acylglycerophosphoethanolamine, n-C18:0) | 2-Acyl-sn-glycero-3-phosphoethanolamine (n-C18:0) + Water -> sn-Glycero-3-phosphoethanolamine + proton + octadecanoate (n-C18:0) | cytoplasm | 3.1.1.5 | Paeniclostridium_sordellii_SSCC37615__.RAST.CDS.1685 | -
LPLIPAL2E181: Lysophospholipase L2 (2-acylglycerophosphoethanolamine, n-C18:1) | 2-Acyl-sn-glycero-3-phosphoethanolamine (n-C18:1) + Water -> sn-Glycero-3-phosphoethanolamine + proton + octadecenoate (n-C18:1) | cytoplasm | 3.1.1.5 | Paeniclostridium_sordellii_SSCC37615__.RAST.CDS.1685 | -
LPLIPAL2G120: Lysophospholipase L2 (2-acylglycerophosphoglycerol, n-C12:0) | 2-Acyl-sn-glycero-3-phosphoglycerol (n-C12:0) + Water -> laurate + Glycerophosphoglycerol + proton | cytoplasm | 3.1.1.5 | Paeniclostridium_sordellii_SSCC37615__.RAST.CDS.1685 | -
LPLIPAL2G140: Lysophospholipase L2 (2-acylglycerophosphoglycerol, n-C14:0) | 2-Acyl-sn-glycero-3-phosphoglycerol (n-C14:0) + Water -> Glycerophosphoglycerol + proton + tetradecanoate (n-C14:0) | cytoplasm | 3.1.1.5 | Paeniclostridium_sordellii_SSCC37615__.RAST.CDS.1685 | -
LPLIPAL2G141: Lysophospholipase L2 (2-acylglycerophosphoglycerol, n-C14:1) | 2-Acyl-sn-glycero-3-phosphoglycerol (n-C14:1) + Water -> Glycerophosphoglycerol + proton + tetradecenoate (n-C14:1) | cytoplasm | 3.1.1.5 | Paeniclostridium_sordellii_SSCC37615__.RAST.CDS.1685 | -
LPLIPAL2G160: Lysophospholipase L2 (2-acylglycerophosphoglycerol, n-C16:0) | 2-Acyl-sn-glycero-3-phosphoglycerol (n-C16:0) + Water -> Glycerophosphoglycerol + proton + Hexadecanoate (n-C16:0) | cytoplasm | 3.1.1.5 | Paeniclostridium_sordellii_SSCC37615__.RAST.CDS.1685 | -
LPLIPAL2G161: Lysophospholipase L2 (2-acylglycerophosphoglycerol, n-C16:1) | 2-Acyl-sn-glycero-3-phosphoglycerol (n-C16:1) + Water -> Glycerophosphoglycerol + proton + Hexadecenoate (n-C16:1) | cytoplasm | 3.1.1.5 | Paeniclostridium_sordellii_SSCC37615__.RAST.CDS.1685 | -
LPLIPAL2G180: Lysophospholipase L2 (2-acylglycerophosphoglycerol, n-C18:0) | 2-Acyl-sn-glycero-3-phosphoglycerol (n-C18:0) + Water -> Glycerophosphoglycerol + proton + octadecanoate (n-C18:0) | cytoplasm | 3.1.1.5 | Paeniclostridium_sordellii_SSCC37615__.RAST.CDS.1685 | -
LPLIPAL2G181: Lysophospholipase L2 (2-acylglycerophosphoglycerol, n-C18:1) | 2-Acyl-sn-glycero-3-phosphoglycerol (n-C18:1) + Water -> Glycerophosphoglycerol + proton + octadecenoate (n-C18:1) | cytoplasm | 3.1.1.5 | Paeniclostridium_sordellii_SSCC37615__.RAST.CDS.1685 | -